MapMan bin: Protein modification > phosphorylation > CMGC protein kinase superfamily > CDK protein kinase families > protein kinase (CDK9)
Species: Chenopodium quinoa
Database: MapMan bin assignment (MapMan store resource 546)
Identifier: 18.4.3.1.8
Parent bin: Protein modification > phosphorylation > CMGC protein kinase superfamily > CDK protein kinase families

Genes assigned to this bin (14):
aur62021623-ra, aur62018122-ra, aur62005027-ra, aur62038968-ra, aur62000940-ra, aur62019424-ra, aur62022396-ra, aur62034304-ra, aur62043826-ra, aur62034454-ra, aur62029536-ra, aur62034298-ra, aur62034793-ra, aur62008470-ra
